Metabolic network rhea_BACAN of Bacillus anthracis: one group of reactions.

- adenylyl-sulfate reductase (thioredoxin): [thioredoxin]-dithiol + adenosine 5'-phosphosulfate <=> [thioredoxin]-disulfide + AMP + sulfite [generic compartment 1]. Genes: BAS1330

Group: Oxidoreductases: acting on a sulfur group of donors (EC 1.8)
